Carbohydrate-active enzymes of one genome, by CAZy family (locus or protein name [GenBank protein]).
Glycoside Hydrolases (GH) in 52 proteins; GlycosylTransferases (GT) in 35 proteins; Polysaccharide Lyases (PL) in 2 proteins; Carbohydrate Esterases (CE) in 3 proteins; Auxiliary Activitys (AA) in 2 proteins; Carbohydrate-Binding Modules (CBM) in 20 proteins

GH1
  D0871_22360 [AYO07031.1]
GH2
  D0871_04020 [AYO03531.1]
  D0871_23260 [AYO07200.1]
GH3
  D0871_14630 [AYO05439.1]
GH4
  D0871_21190 [AYO06814.1]
  D0871_02740 [AYO03316.1]
GH9
  D0871_03655 [AYO03466.1]
GH13
  D0871_20690 [AYO07765.1]
  D0871_00055 [AYO02875.1]
  D0871_20805 [AYO06741.1]
  D0871_18185 (AmyS) [AYO06250.1]
  D0871_24025 [AYO07342.1]
  D0871_13735 (TreC) [AYO05276.1]
  D0871_20930 [AYO06765.1]
GH18
  D0871_19105 [AYO06423.1]
GH18+CBM5
  D0871_21695 [AYO06912.1]
GH19
  D0871_23400 [AYO07225.1]
GH19+CBM5
  D0871_14210 [AYO05367.1]
GH20
  D0871_03645 [AYO03464.1]
  D0871_13405 [AYO05232.1]
GH23
  D0871_14595 [AYO05432.1]
  D0871_02870 (MltC) [AYO03323.1]
  D0871_13965 (MltF) [AYO05321.1]
  D0871_14570 [AYO05427.1]
  D0871_22765 [AYO07107.1]
GH23+CBM50+CBM50+CBM50
  D0871_04760 [AYO03672.1]
GH36
  D0871_11265 [AYO04832.1]
GH43
  D0871_23955 [AYO07329.1]
GH63
  D0871_21930 [AYO06957.1]
GH73
  D0871_13255 (FlgJ) [AYO05204.1]
GH77
  D0871_20820 [AYO06744.1]
GH92
  D0871_22965 [AYO07145.1]
  D0871_22970 [AYO07146.1]
  D0871_22960 [AYO07144.1]
  D0871_22955 [AYO07143.1]
  D0871_22950 [AYO07142.1]
GH94
  D0871_03640 [AYO03463.1]
GH102
  D0871_04200 [AYO03565.1]
GH103
  D0871_12795 [AYO05115.1]
GH127
  D0871_23915 [AYO07782.1]
GHnc
  D0871_12665 [AYO05091.1]
  D0871_03380 [AYO03411.1]
  D0871_09450 [AYO04491.1]
  D0871_27190 [AZU96100.1]
  D0871_05965 (MltG) [AYO03889.1]
  D0871_13690 [AYO05267.1]
GT1
  D0871_16135 [AYO05725.1]
GT2
  D0871_06110 [AYO03917.1]
  D0871_21095 [AYO06797.1]
  D0871_16270 [AYO05751.1]
  D0871_16320 [AYO05761.1]
  D0871_12720 [AYO05101.1]
  D0871_16165 [AYO05731.1]
  D0871_16150 [AYO05728.1]
  D0871_09795 [AYO04553.1]
GT4
  D0871_21100 [AYO07768.1]
  D0871_16325 [AYO05762.1]
  D0871_09750 [AYO04545.1]
  D0871_19770 [AYO06545.1]
  D0871_16145 [AYO05727.1]
  D0871_09760 [AYO04547.1]
  D0871_19785 [AYO06547.1]
  D0871_16260 [AYO05749.1]
  D0871_09790 [AYO04552.1]
  D0871_09755 [AYO04546.1]
GT5
  D0871_12025 [AYO04976.1]
GT9
  D0871_16315 [AYO05760.1]
  D0871_16245 (WaaF) [AYO05747.1]
GT19
  D0871_04715 [AYO03664.1]
GT25
  D0871_16255 [AYO06149.1]
GT28
  D0871_15055 (MurG) [AYO05518.1]
GT30
  D0871_16250 [AYO05748.1]
GT35
  D0871_20825 [AYO06745.1]
GT51
  D0871_20810 [AYO06742.1]
  D0871_02060 [AYO03203.1]
  D0871_03590 (MrcB) [AYO03453.1]
GT119
  D0871_15060 (FtsW) [AYO05519.1]
  D0871_13685 (RodA) [AYO05266.1]
  D0871_21490 (RodA) [AYO06872.1]
GT121
  D0871_09770 [AYO06112.1]
GTnc
  D0871_09775 [AYO04549.1]
PL9
  D0871_21850 [AYO06941.1]
PL22
  D0871_21860 [AYO06943.1]
CE4+CBM12+CBM12
  D0871_02720 [AYO03312.1]
CE9
  D0871_13030 [AYO05161.1]
CE11
  D0871_15030 [AYO05513.1]
AA10+CBM5
  D0871_21880 [AYO06947.1]
AA10+CBM73
  D0871_20715 (GbpA) [AYO06724.1]
CBM5+CBM73
  D0871_08960 [AYO04400.1]
CBM5+CBM73+GH18
  D0871_04550 [AYO03633.1]
CBM5+GH18+CBM5
  D0871_25910 [AYO07691.1]
CBM34+GH13
  D0871_05815 [AYO03861.1]
CBM41+CBM48+GH13
  D0871_20915 (PulA) [AYO06763.1]
CBM48+GH13
  D0871_20815 (GlgB) [AYO06743.1]
  D0871_20950 (GlgX) [AYO06769.1]
CBM50
  D0871_17370 [AYO05946.1]
  D0871_03250 [AYO03396.1]
CBM50+CBM50+CBM50
  D0871_01715 [AYO03135.1]
CBM69
  D0871_20935 [AYO06766.1]

This is Vibrio parahaemolyticus 160807.